MapMan bin: Multi-process regulation > calcium-dependent signalling > CBL-CIPK calcium sensor and kinase complex
Species: Fragaria vesca
Database: MapMan bin assignment (PLAZA 5.0)
Identifier: 27.7.6
Parent bin: Multi-process regulation > calcium-dependent signalling
Child terms with annotated genes: Multi-process regulation > calcium-dependent signalling > CBL-CIPK calcium sensor and kinase complex > calcium sensor (CBL) (7); Multi-process regulation > calcium-dependent signalling > CBL-CIPK calcium sensor and kinase complex > CBL-dependent protein kinase (CIPK) (18)

Multi-process regulation > calcium-dependent signalling > CBL-CIPK calcium sensor and kinase complex > calcium sensor (CBL) (7):
- FvH4_2g32000
- FvH4_3g42250
- FvH4_5g04810
- FvH4_5g04840
- FvH4_5g20510
- FvH4_6g33150
- FvH4_7g31620

Multi-process regulation > calcium-dependent signalling > CBL-CIPK calcium sensor and kinase complex > CBL-dependent protein kinase (CIPK) (18):
FvH4_1g01070, FvH4_1g03090, FvH4_1g17990, FvH4_2g41050, FvH4_3g05110, FvH4_3g07620, FvH4_3g07630, FvH4_3g27610, FvH4_3g40220, FvH4_3g40260, FvH4_4g02010, FvH4_4g08900, FvH4_4g21530, FvH4_5g33970, FvH4_6g10160, FvH4_6g10210, FvH4_7g17430, FvH4_7g25640
